Adenosylcobalamin biosynthesis in Sphingomonas panacis

Class: Cofactor biosynthesis. Proteins placed by automatic annotation (unreviewed entries).

Sub-pathway: cob(II)yrinate a,c-diamide from sirohydrochlorin (anaerobic route)
Step 10 of 10: cobyrinate a,c-diamide synthase (glutamine-hydrolyzing) (EC 6.3.5.11). Genes: cbiA (AWL63_14900, A0A1B3ZCA4)
  cob(II)yrinate + 2 L-glutamine + 2 ATP + 2 H2O = cob(II)yrinate a,c diamide + 2 L-glutamate + 2 ADP + 2 phosphate + 2 H(+) [RHEA:26289]

Sub-pathway: adenosylcobalamin from cob(II)yrinate a,c-diamide
Step 2 of 7: corrinoid adenosyltransferase (EC 2.5.1.17). Genes: AWL63_03905 (A0A1B3Z748), AWL63_13185 (A0A1B3ZBK1)
  2 cob(II)yrinate a,c diamide + reduced [electron-transfer flavoprotein] + 2 ATP = 2 adenosylcob(III)yrinate a,c-diamide + 2 triphosphate + oxidized [electron-transfer flavoprotein] + 3 H(+) [RHEA:11528]
  2 cob(II)alamin + reduced [electron-transfer flavoprotein] + 2 ATP = 2 adenosylcob(III)alamin + 2 triphosphate + oxidized [electron-transfer flavoprotein] + 3 H(+) [RHEA:28671]
Step 5 of 7: adenosylcobinamide-phosphate guanylyltransferase (EC 2.7.7.62); adenosylcobinamide kinase (EC 2.7.1.156). Genes: AWL63_13240 (A0A1B3ZBK2)
  adenosylcob(III)inamide phosphate + GTP + H(+) = adenosylcob(III)inamide-GDP + diphosphate [RHEA:22712]
  adenosylcob(III)inamide + ATP = adenosylcob(III)inamide phosphate + ADP + H(+) [RHEA:15769]
  adenosylcob(III)inamide + GTP = adenosylcob(III)inamide phosphate + GDP + H(+) [RHEA:15765]
Step 7 of 7: adenosylcobinamide-GDP ribazoletransferase (EC 2.7.8.26). Genes: cobS (AWL63_13220, A0A1B3ZH59)
  alpha-ribazole 5'-phosphate + adenosylcob(III)inamide-GDP = adenosylcob(III)alamin 5'-phosphate + GMP + H(+) [RHEA:23560]
  alpha-ribazole + adenosylcob(III)inamide-GDP = adenosylcob(III)alamin + GMP + H(+) [RHEA:16049]

Not placed at a step:
Member: threonine-phosphate decarboxylase (EC 4.1.1.81). Genes: AWL63_13225 (A0A1B3ZBH3)
  O-phospho-L-threonine + H(+) = (R)-1-aminopropan-2-yl phosphate + CO2 [RHEA:11492]
Other members. Genes: cobQ (AWL63_13235, A0A1B3ZBG2), cobD (AWL63_13230, A0A1B3ZBH4), AWL63_14905 (A0A1B3ZC91), AWL63_14930 (A0A1B3ZC96), cobH (AWL63_14935, A0A1B3ZC99), AWL63_14915 (A0A1B3ZCA1), AWL63_14925 (A0A1B3ZCA6), AWL63_14920 (A0A1B3ZCB4)
